# Nicotinate and nicotinamide metabolism - Phreatobacter cathodiphilus
KEGG pathway phr00760
Organism: Phreatobacter cathodiphilus (Prokaryotes > Bacteria > Alphaproteobacteria > Phreatobacter)
Genes are placed on KEGG's reference pathway by orthology. The organism may not use every step.
Class: Metabolism > Metabolism of cofactors and vitamins

## NAD biosynthesis, aspartate => quinolinate => NAD (module M00115, partly present)
(1) L-Aspartate => Iminoaspartate. L-Aspartate + NAD+ <=> Iminoaspartate + NADH + H+ (R07410, EC 1.4.1.21). Catalysed by aspartate dehydrogenase: C6569_02285. Alternatively: L-Aspartate + NADP+ <=> Iminoaspartate + NADPH + H+ (R07407, EC 1.4.1.21). Catalysed by aspartate dehydrogenase: C6569_02285.
(2) Iminoaspartate => Quinolinate. Reaction R04292. No gene is listed for this step.
(3) Quinolinate => Nicotinate D-ribonucleotide. Reaction R03348. No gene is listed for this step.
(4) Nicotinate D-ribonucleotide <=> Deamino-NAD+. ATP + Nicotinate D-ribonucleotide <=> Diphosphate + Deamino-NAD+ (R03005, EC 2.7.7.18). Catalysed by nicotinate-nucleotide adenylyltransferase: C6569_15395.
(5) Deamino-NAD+ => NAD+. ATP + Deamino-NAD+ + Ammonia <=> AMP + Diphosphate + NAD+ (R00189, EC 6.3.1.5). Catalysed by NAD+ synthase: C6569_15095.

## Further reactions
Maleic acid <=> Fumarate (R01087, EC 5.2.1.1). Catalysed by maleate isomerase: C6569_02925.
Succinate semialdehyde => Succinate. Succinate semialdehyde + NAD+ + H2O <=> Succinate + NADH + H+ (R00713, EC 1.2.1.16). Catalysed by succinate-semialdehyde dehydrogenase / glutarate-semialdehyde dehydrogenase: C6569_03920.
Succinate semialdehyde => Succinate. Succinate semialdehyde + NADP+ + H2O <=> Succinate + NADPH + H+ (R00714, EC 1.2.1.16, 1.2.1.79). Catalysed by succinate-semialdehyde dehydrogenase / glutarate-semialdehyde dehydrogenase: C6569_03920.
6-Hydroxynicotinate => 6-Oxo-1,4,5,6-tetrahydronicotinate. 6-Hydroxynicotinate + Reduced ferredoxin <=> 6-Oxo-1,4,5,6-tetrahydronicotinate + Oxidized ferredoxin (R03164, EC 1.3.7.1). Catalysed by 6-hydroxynicotinate reductase: C6569_02185.
Nicotinate D-ribonucleotide <=> Nicotinate. Nicotinate D-ribonucleotide + Diphosphate + ADP + Orthophosphate <=> Nicotinate + 5-Phospho-alpha-D-ribose 1-diphosphate + ATP + H2O + H+ (R01724, EC 6.3.4.21). Catalysed by nicotinate phosphoribosyltransferase: C6569_02035.
Nicotinate D-ribonucleotide => Nicotinate D-ribonucleoside. Nicotinate D-ribonucleotide + H2O <=> Nicotinate D-ribonucleoside + Orthophosphate (R03346, EC 3.1.3.5). Catalysed by 5'/3'-nucleotidase: C6569_07155; 5'-nucleotidase / UDP-sugar diphosphatase: C6569_03425.
Nicotinate D-ribonucleoside <=> Nicotinate. Nicotinate D-ribonucleoside + Orthophosphate <=> Nicotinate + alpha-D-Ribose 1-phosphate + H+ (R02295, EC 2.4.2.1). Catalysed by purine-nucleoside phosphorylase: C6569_17475.
Deamino-NAD+ => Nicotinate D-ribonucleotide. Deamino-NAD+ + H2O <=> AMP + Nicotinate D-ribonucleotide (R03004, EC 3.6.1.22, 3.6.1.9). Catalysed by NAD+ diphosphatase: C6569_16515; nucleoside triphosphate diphosphatase: C6569_07590.
Nicotinamide => Nicotinate. Nicotinamide + H2O <=> Nicotinate + Ammonia (R01268, EC 3.5.1.19). Catalysed by nicotinamidase/pyrazinamidase: C6569_15415.
NAD+ => Nicotinamide D-ribonucleotide. NAD+ + H2O <=> AMP + Nicotinamide D-ribonucleotide (R00103, EC 3.6.1.22, 3.6.1.9). Catalysed by NAD+ diphosphatase: C6569_16515; nucleoside triphosphate diphosphatase: C6569_07590.
Nicotinamide D-ribonucleotide <=> NAD+. ATP + Nicotinamide D-ribonucleotide <=> Diphosphate + NAD+ (R00137, EC 2.7.7.18). Catalysed by nicotinate-nucleotide adenylyltransferase: C6569_15395.
NAD+ => NADP+. ATP + NAD+ <=> ADP + NADP+ (R00104, EC 2.7.1.23). Catalysed by NAD+ kinase: C6569_05680.
NAD+ => Nicotinamide. NAD+ + Histone N6-acetyl-L-lysine + H2O <=> Nicotinamide + Histone-L-lysine + O-Acetyl-ADP-ribose + H+ (R10633, EC 2.3.1.286). Catalysed by NAD-dependent protein deacetylase/lipoamidase: C6569_06475.
NAD+ => Nicotinamide. NAD+ + Protein N6-acetyl-L-lysine + H2O <=> Nicotinamide + Protein lysine + O-Acetyl-ADP-ribose + H+ (R10634, EC 2.3.1.286). Catalysed by NAD-dependent protein deacetylase/lipoamidase: C6569_06475.
NAD+ <=> NADP+. NADPH + NAD+ + H+ <=> NADP+ + NADH + H+ (R13176, EC 7.1.1.1). Catalysed by proton-translocating NAD(P)+ transhydrogenase subunit alpha: C6569_11955, C6569_11960; proton-translocating NAD(P)+ transhydrogenase subunit beta: C6569_11950.
Nicotinamide D-ribonucleotide => Nicotinate D-ribonucleotide. Nicotinamide D-ribonucleotide + H2O <=> Nicotinate D-ribonucleotide + Ammonia (R02322, EC 3.5.1.42). Catalysed by nicotinamide-nucleotide amidase: C6569_03035, C6569_07645, C6569_17180.
Nicotinamide D-ribonucleotide => Nicotinamide-beta-riboside. Nicotinamide D-ribonucleotide + H2O <=> Nicotinamide-beta-riboside + Orthophosphate (R02323, EC 3.1.3.5). Catalysed by 5'/3'-nucleotidase: C6569_07155; 5'-nucleotidase / UDP-sugar diphosphatase: C6569_03425.
Nicotinamide-beta-riboside <=> Nicotinamide. Nicotinamide-beta-riboside + Orthophosphate <=> Nicotinamide + alpha-D-Ribose 1-phosphate (R02294, EC 2.4.2.1). Catalysed by purine-nucleoside phosphorylase: C6569_17475.
